Organism: Phyllostachys edulis

Inferred computationally, by protein orthology, from the curated rice pathway; names of forms and residue numbers follow that pathway's proteins.

Steps (the source gives no order):

1. IMP dehydrogenase
Equation: H2O + NAD+ [plastid stroma] + IMP [plastid stroma] → NADH [plastid stroma] + XMP [plastid stroma]
Catalysed by: Homologues of CBS domain containing protein [plastid], IMP dehydrogenase activity (EC 1.1.1.205)
Where:
  XMP = 5'-xanthylate(2-)
  Homologues of CBS domain containing protein = any of PH01000058G2170, PH01003178G0010, PH01000002G1960, PH01001222G0080

2. IMP dehydrogenase
Equation: H2O + NAD+ [mitochondrial matrix] + IMP [mitochondrial matrix] → NADH [mitochondrial matrix] + XMP [mitochondrial matrix]
Catalysed by: PH01005032G0130 [mitochondrion], IMP dehydrogenase activity (EC 1.1.1.205)

3. IMP dehydrogenase
Equation: H2O + NAD+ [peroxisomal matrix] + IMP [peroxisomal matrix] → NADH [peroxisomal matrix] + XMP [peroxisomal matrix]
Catalysed by: PH01001260G0090 [peroxisomal matrix], IMP dehydrogenase activity (EC 1.1.1.205)

4. Xanthine dehydrogenase
Equation: H2O + NAD+ [cytosol] + xanthine [cytosol] → H+ [cytosol] + NADH [cytosol] + urate [cytosol]
Catalysed by: PH01002935G0170 [cytosol], xanthine dehydrogenase activity (EC 1.17.1.4)
Where:
  xanthine = 9H-xanthine
  urate = 7,9-dihydro-1H-purine-2,6,8(3H)-trione

5. Hydroxyisourate hydrolase
Equation: H2O + 5-hydroxyisouric acid [peroxisomal matrix] → 5-hydroxy-2-oxo-4-ureido-2,5-dihydro-1H imidazole-5-carboxylate [peroxisomal matrix]
Catalysed by: PH01002055G0060 [peroxisomal matrix], hydroxyisourate hydrolase activity (EC 3.5.2.17)

Genes (8): PH01000002G1960, PH01000058G2170, PH01001222G0080, PH01001260G0090, PH01002055G0060, PH01002935G0170, PH01003178G0010, PH01005032G0130

Name of the pathway: Ureide biosynthesis
Plant Reactome R-PED-1119407; GO: ureide biosynthetic process (GO:0010137)

Parent pathway: Nucleotide metabolism